# angiotensin III signaling pathway

Organism: Pan paniscus
Source: Rat Genome Database Pathway Ontology annotations
Evidence codes: ISO sequence orthology

Angiotensin III is derived from angiotensin II through the action of aminopeptidase A and in turn is cleaved by aminopeptidase N to generate angiotensin IV. Angiotensin III appears to function in a manner similar to angiotensin II. It plays a role in vasoconstriction and the control of arterial blood pressure. Angiotensin III may be the effective angiotensin peptide in the central nervous system.

Genes annotated directly (4):
- ENPEP (glutamyl aminopeptidase): ISO PMID:15638741; ISO PMID:16537183
- AGTR1 (angiotensin II receptor type 1): ISO PMID:11295571
- AGT (angiotensinogen): ISO PMID:11295571
- AGTR2 (angiotensin II receptor type 2): ISO PMID:11295571

Identifier: PW:0000457
Parent terms: is a angiotensin signaling pathway
Child terms with annotated genes: angiotensin III signaling pathway via AT1 receptor (1); angiotensin III signaling pathway via AT2 receptor (2)
